# Fructose and mannose metabolism - Pasteurella dagmatis
KEGG pathway pdag00051
Organism: Pasteurella dagmatis (Prokaryotes > Bacteria > other Gammaproteobacteria > Pasteurella)
Derived from the reference map by orthology, which does not show that the pathway is active here.
Class: Metabolism > Carbohydrate metabolism

GDP-Man biosynthesis, Fru-6P => GDP-Man (module M01000, partly present):
1. D-Fructose 6-phosphate <=> D-Mannose 6-phosphate. D-Mannose 6-phosphate <=> D-Fructose 6-phosphate (R00772, EC 5.3.1.8). Catalysed by mannose-6-phosphate isomerase: manA (4362423_01119).
2. D-Mannose 6-phosphate <=> D-Mannose 1-phosphate (R01818, EC 5.4.2.8). Catalysed by phosphomannomutase: 4362423_01306, glmM_2 (4362423_01599).
3. D-Mannose 1-phosphate => GDP-mannose. Reaction R00885. No gene is listed for this step.

Further reactions:
- D-Fructose => D-Fructose 6-phosphate. ATP + D-Fructose <=> ADP + D-Fructose 6-phosphate (R00760, EC 2.7.1.4). Catalysed by fructokinase: mak (4362423_01914), scrK (4362423_02000).
- D-Fructose 6-phosphate => D-Fructose 1,6-bisphosphate. ATP + D-Fructose 6-phosphate <=> ADP + D-Fructose 1,6-bisphosphate (R00756, EC 2.7.1.11). Catalysed by 6-phosphofructokinase 1: pfkA (4362423_00363).
- D-Fructose 1,6-bisphosphate => D-Fructose 6-phosphate. D-Fructose 1,6-bisphosphate + H2O <=> D-Fructose 6-phosphate + Orthophosphate (R00762, EC 3.1.3.11). Catalysed by fructose-1,6-bisphosphatase II: glpX (4362423_01796); fructose-1,6-bisphosphatase I: fbp (4362423_01282).
- D-Fructose 1,6-bisphosphate <=> D-Glyceraldehyde 3-phosphate. D-Fructose 1,6-bisphosphate <=> Glycerone phosphate + D-Glyceraldehyde 3-phosphate (R01068, EC 4.1.2.13). Catalysed by fructose-bisphosphate aldolase, class II: fbaA (4362423_01916), fba (4362423_02014).
- D-Glyceraldehyde 3-phosphate <=> Glycerone phosphate (R01015, EC 5.3.1.1). Catalysed by triosephosphate isomerase (TIM): tpiA1 (4362423_01584).
- D-Fructose 1-phosphate <=> Glycerone phosphate + D-Glyceraldehyde (R02568, EC 4.1.2.13). Catalysed by fructose-bisphosphate aldolase, class II: fbaA, fba.
- D-Fructose 1-phosphate => D-Fructose 1,6-bisphosphate. ATP + D-Fructose 1-phosphate <=> ADP + D-Fructose 1,6-bisphosphate (R13203, EC 2.7.1.56). Catalysed by 1-phosphofructokinase: fruK (4362423_01959).
- D-Mannose => D-Mannose 6-phosphate. Protein N(pi)-phospho-L-histidine + D-Mannose <=> Protein histidine + D-Mannose 6-phosphate (R02630, EC 2.7.1.191). Catalysed by mannose PTS system EIIAB component: manX (4362423_01124); mannose PTS system EIIC component: manY (4362423_01123); mannose PTS system EIID component: manZ (4362423_01122).
- L-Fucose <=> L-Fuculose (R03163, EC 5.3.1.25, 5.3.1.3). Catalysed by L-fucose/D-arabinose isomerase: fucI (4362423_01534).
- L-Fuculose => L-Fuculose 1-phosphate. ATP + L-Fuculose <=> ADP + L-Fuculose 1-phosphate (R03241, EC 2.7.1.51). Catalysed by L-fuculokinase: lsrK (4362423_01533).
- L-Fuculose 1-phosphate => (S)-Lactaldehyde + Glycerone phosphate. L-Fuculose 1-phosphate <=> Glycerone phosphate + (S)-Lactaldehyde (R02262, EC 4.1.2.17). Catalysed by L-fuculose-phosphate aldolase: fucA (4362423_01531).
- alpha-L-Fucopyranose <=> beta-L-Fucopyranose (R10764, EC 5.1.3.29). Catalysed by L-fucose mutarotase: fucU (4362423_01532).
